Organism: Streptomyces luteolifulvus. Proteins placed by automatic annotation (unreviewed entries).

Sub-pathway: pyridoxal 5'-phosphate from pyridoxine 5'-phosphate
Step 1 of 1: pyridoxal 5'-phosphate synthase (EC 1.4.3.5). Genes: pdxH (F7R91_41185, A0A6H9UP51), pdxH (F7R91_13105, A0A6H9V381)
  pyridoxine 5'-phosphate + O2 = pyridoxal 5'-phosphate + H2O2 [RHEA:15149]
  pyridoxamine 5'-phosphate + O2 + H2O = pyridoxal 5'-phosphate + H2O2 + NH4(+) [RHEA:15817]

Pathway: pyridoxal 5'-phosphate salvage (cofactor metabolism) in Streptomyces luteolifulvus.
